L-proline biosynthesis in Tuwongella immobilis

Class: Amino-acid biosynthesis. Proteins placed by automatic annotation (unreviewed entries).

Sub-pathway: L-glutamate 5-semialdehyde from L-glutamate
Step 1 of 2: glutamate 5-kinase (EC 2.7.2.11). Genes: proB (GMBLW1_18600, A0A6C2YKJ5)
  L-glutamate + ATP = L-glutamyl 5-phosphate + ADP [RHEA:14877]
Step 2 of 2: glutamate-5-semialdehyde dehydrogenase (EC 1.2.1.41). Genes: proA (GMBLW1_00430, A0A6C2YRC9)
  L-glutamate 5-semialdehyde + phosphate + NADP(+) = L-glutamyl 5-phosphate + NADPH + H(+) [RHEA:19541]

Sub-pathway: L-proline from L-glutamate 5-semialdehyde
Step 1 of 1: pyrroline-5-carboxylate reductase (EC 1.5.1.2). Genes: proC (GMBLW1_13550, A0A6C2YNG8)
  L-proline + NAD(+) = (S)-1-pyrroline-5-carboxylate + NADH + 2 H(+) [RHEA:14105]
  L-proline + NADP(+) = (S)-1-pyrroline-5-carboxylate + NADPH + 2 H(+) [RHEA:14109]
